Acetyl-CoA biosynthesis in Fusarium globosum

Class: Metabolic intermediate biosynthesis. Proteins placed by automatic annotation (unreviewed entries).

Sub-pathway: acetyl-CoA from acetate
Step 1 of 2: acetate kinase (EC 2.7.2.1). Genes: FGLOB1_9869 (A0A8H5XXI0)
  acetate + ATP = acetyl phosphate + ADP [RHEA:11352]
